# Redox homeostasis > glutathione-based redox regulation > glutathione S-transferase activities > class tau glutathione S-transferase

Organism: Zoysia japonica ssp. nagirizaki
Source: MapMan bin assignment (PLAZA 5.0)

Genes assigned to this bin (50):
- Zjn_sc00003.1.g02890.1.am.mk
- Zjn_sc00006.1.g06370.1.sm.mk
- Zjn_sc00008.1.g05550.1.am.mk
- Zjn_sc00008.1.g06590.1.am.mk
- Zjn_sc00009.1.g01030.1.sm.mkhc
- Zjn_sc00011.1.g00560.1.am.mk
- Zjn_sc00012.1.g04210.1.sm.mkhc
- Zjn_sc00013.1.g06330.1.sm.mk
- Zjn_sc00014.1.g06650.1.am.mk
- Zjn_sc00018.1.g03040.1.sm.mk
- Zjn_sc00019.1.g03170.1.am.mk
- Zjn_sc00025.1.g01780.1.sm.mkhc
- Zjn_sc00029.1.g02940.1.am.mk
- Zjn_sc00032.1.g00970.1.am.mk
- Zjn_sc00033.1.g02020.1.am.mk
- Zjn_sc00034.1.g01250.1.sm.mk
- Zjn_sc00034.1.g01260.1.am.mk
- Zjn_sc00034.1.g01270.1.am.mk
- Zjn_sc00042.1.g00930.1.am.mk
- Zjn_sc00051.1.g02240.1.am.mk
- Zjn_sc00053.1.g00430.1.am.mk
- Zjn_sc00053.1.g00460.1.sm.mk
- Zjn_sc00053.1.g00480.1.sm.mk
- Zjn_sc00053.1.g00490.1.am.mkhc
- Zjn_sc00053.1.g00500.1.am.mk
- Zjn_sc00053.1.g00510.1.am.mkhc
- Zjn_sc00061.1.g00880.1.sm.mk
- Zjn_sc00067.1.g00030.1.am.mkhc
- Zjn_sc00068.1.g02420.1.sm.mk
- Zjn_sc00068.1.g02430.1.am.mkhc
- Zjn_sc00089.1.g00070.1.am.mk
- Zjn_sc00102.1.g01430.1.am.mk
- Zjn_sc00102.1.g01440.1.sm.mkhc
- Zjn_sc00102.1.g01450.1.sm.mk
- Zjn_sc00102.1.g01460.1.am.mkhc
- Zjn_sc00102.1.g01480.1.am.mkhc
- Zjn_sc00102.1.g01490.1.am.mkhc
- Zjn_sc00102.1.g01500.1.sm.mk
- Zjn_sc00102.1.g01510.1.am.mkhc
- Zjn_sc00102.1.g01520.1.am.mkhc
- Zjn_sc00102.1.g01530.1.sm.mkhc
- Zjn_sc00104.1.g00620.1.am.mk
- Zjn_sc00104.1.g00650.1.am.mk
- Zjn_sc00104.1.g00660.1.am.mk
- Zjn_sc00142.1.g00070.1.sm.mk
- Zjn_sc00143.1.g00610.1.am.mk
- Zjn_sc00167.1.g00190.1.am.mk
- Zjn_sc00173.1.g00020.1.am.mk
- Zjn_sc05613.1.g00010.1.sm.mk
- Zjn_sc06307.1.g00010.1.am.mk

Identifier: 10.3.3.3
Parent bin: Redox homeostasis > glutathione-based redox regulation > glutathione S-transferase activities
